Tetrahydrofolate interconversion in Isoptericola jiangsuensis

Class: One-carbon metabolism. Proteins placed by automatic annotation (unreviewed entries).

Member: glycine hydroxymethyltransferase (EC 2.1.2.1). Genes: glyA (ATJ88_1025, A0A2A9ETA1)
  (6R)-5,10-methylene-5,6,7,8-tetrahydrofolate + glycine + H2O = (6S)-5,6,7,8-tetrahydrofolate + L-serine [RHEA:15481]
Member: methylenetetrahydrofolate reductase (NADH) (EC 1.5.1.54); methylenetetrahydrofolate reductase [NAD(P)H] (EC 1.5.1.20). Genes: ATJ88_0019 (A0A2A9EQW8)
  (6S)-5-methyl-5,6,7,8-tetrahydrofolate + NAD(+) = (6R)-5,10-methylene-5,6,7,8-tetrahydrofolate + NADH + H(+) [RHEA:19821]
Member: methylenetetrahydrofolate dehydrogenase (NADP(+)) (EC 1.5.1.5); methenyltetrahydrofolate cyclohydrolase (EC 3.5.4.9). Genes: folD (ATJ88_1026, A0A2A9EU09)
  (6R)-5,10-methylene-5,6,7,8-tetrahydrofolate + NADP(+) = (6R)-5,10-methenyltetrahydrofolate + NADPH [RHEA:22812]
  (6R)-5,10-methenyltetrahydrofolate + H2O = (6R)-10-formyltetrahydrofolate + H(+) [RHEA:23700]
